One subsystem of EMBL GEMs Dysgonomonas capnocytophagoides DSM 22835, a genome-scale metabolic model of Dysgonomonas capnocytophagoides DSM 22835: 4 reactions and 6 genes.
The model file names no subsystems; reactions are grouped by the subsystem or pathway that their identifiers have in BiGG, VMH, KEGG or MetaCyc, so a group may be only a fragment of its pathway.

1. Fumarate reductase / succinate dehydrogenase (irreversible) (periplasmic, membrane potential dissipating)
   Menaquinone 8 [cytosol] + Succinate [cytosol] + 2 H+ [periplasm] -> Fumarate [cytosol] + 2 H+ [cytosol] + Menaquinol 8 [cytosol]
   Genes: AABJ51_RS12505 and AABJ51_RS12500 and AABJ51_RS12495

2. Glycerol-3-phosphate dehydrogenase (FAD), EC 1.1.99.5
   FAD + Glycerol 3-phosphate -> Dihydroxyacetone phosphate + FADH2  (cytosol)
   Genes: WP_026627497.1

3. Gamma-hydroxybutyrate dehydrogenase (NADPH), EC 1.1.1.-, 1.1.1.
   H+ + NADPH + Succinic semialdehyde <-> Gamma-hydroxybutyrate + NADP+  (cytosol)
   Genes: WP_026626628.1

4. Inositol 2-dehydrogenase, EC 1.1.1.18
   Myo-Inositol + NAD+ -> H+ + NADH + 2-Inosose  (cytosol)
   Genes: WP_026627683.1

Subsystem: Central Metabolism